Chorismate biosynthesis in Georgenia subflava

Class: Metabolic intermediate biosynthesis. Proteins placed by automatic annotation (unreviewed entries).

Sub-pathway: chorismate from D-erythrose 4-phosphate and phosphoenolpyruvate
Step 1 of 7: 3-deoxy-7-phosphoheptulonate synthase (EC 2.5.1.54). Genes: GB881_11580 (A0A6N7EHY9)
  D-erythrose 4-phosphate + phosphoenolpyruvate + H2O = 7-phospho-2-dehydro-3-deoxy-D-arabino-heptonate + phosphate [RHEA:14717]
Step 2 of 7: 3-dehydroquinate synthase (EC 4.2.3.4); shikimate kinase (EC 2.7.1.71). Genes: aroK (GB881_13245, A0A6N7EIM6)
  7-phospho-2-dehydro-3-deoxy-D-arabino-heptonate = 3-dehydroquinate + phosphate [RHEA:21968]
  shikimate + ATP = 3-phosphoshikimate + ADP + H(+) [RHEA:13121]
Step 3 of 7: 3-dehydroquinate dehydratase (EC 4.2.1.10). Genes: aroD (GB881_17920, A0A6N7ELF5)
  3-dehydroquinate = 3-dehydroshikimate + H2O [RHEA:21096]
Step 4 of 7: shikimate dehydrogenase (NADP(+)) (EC 1.1.1.25). Genes: aroE (GB881_07385, A0A6N7EIN9)
  shikimate + NADP(+) = 3-dehydroshikimate + NADPH + H(+) [RHEA:17737]
Step 5 of 7: shikimate kinase (EC 2.7.1.71). Genes: aroK (GB881_13240, A0A6N7ELL9)
  shikimate + ATP = 3-phosphoshikimate + ADP + H(+) [RHEA:13121]
Step 6 of 7: 3-phosphoshikimate 1-carboxyvinyltransferase (EC 2.5.1.19). Genes: aroA (GB881_15800, A0A6N7EJB5)
  3-phosphoshikimate + phosphoenolpyruvate = 5-O-(1-carboxyvinyl)-3-phosphoshikimate + phosphate [RHEA:21256]
Step 7 of 7: chorismate synthase (EC 4.2.3.5). Genes: aroC (GB881_13250, A0A6N7EIU3)
  5-O-(1-carboxyvinyl)-3-phosphoshikimate = chorismate + phosphate [RHEA:21020]
